Gut microbiome atlas model msp_1020: Aminobenzoate degradation
Organism: unclassified Lachnospiraceae (metagenomic species pangenome msp_1020)
3 reactions.
The model file names no subsystems; reactions are grouped by the subsystem or pathway that their identifiers have in BiGG, VMH, KEGG or MetaCyc, so a group may be only a fragment of its pathway.

- H2O + Benzoyl phosphate -> Phosphate + 2 H+ + Benzoate in the cytosol. Benzoyl phosphate phosphohydrolase (EC 3.6.1.7), no gene assigned.
- 2 H2O + Cyanobenzene <-> NH3 + Benzoate in the cytosol. Nitrile aminohydrolase (EC 3.5.5.1), no gene assigned.
- H2O + 4-Nitrophenyl phosphate -> Phosphate + H+ + PNP in the cytosol. 4-Nitrophenyl phosphate phosphohydrolase (EC 3.1.3.1, 3.1.3.2, 3.1.3.41), no gene assigned.